Protoheme biosynthesis in Desulfuromonas acetoxidans DSM 684

Class: Porphyrin-containing compound metabolism. Proteins placed by automatic annotation (unreviewed entries).

Sub-pathway: protoheme from protoporphyrin-IX
Step 1 of 1: protoporphyrin ferrochelatase (EC 4.98.1.1); coproporphyrin ferrochelatase (EC 4.99.1.9). Genes: hemH (Dace_3001, Q1K4G8)
  heme b + 2 H(+) = protoporphyrin IX + Fe(2+) [RHEA:22584]
  Fe-coproporphyrin III + 2 H(+) = coproporphyrin III + Fe(2+) [RHEA:49572]
